MapMan bin: DNA damage response > base excision repair (BER) > methyladenine-DNA glycosylase (MAG)
Species: Triticum dicoccoides
Database: MapMan bin assignment (PLAZA 5.0)
Identifier: 14.5.3
Parent bin: DNA damage response > base excision repair (BER)

Genes assigned to this bin (1):
- TRIDC6BG056560
